# A0A8I5ZYS5
Organism: Rattus norvegicus (translated from human by orthology)
Identifier: A0A8I5ZYS5

Regulation collected from pathway and interaction resources:
1. E2f4 induces transcription of A0A8I5ZYS5 [HTRI, HTRIdb, DoRothEA confidence D; PMID 11799066]
2. Foxp3 regulates transcription of A0A8I5ZYS5 [HTRIdb; PMID 20554955]
3. Binding partners, no direction known: Raly [HINT, HuRI; PMID 33961781]; Ska1 [HINT, HPRD, IntAct, Lit-BM-17, SPIKE; PMID 17093495, 19360002, 22483620, 26496610, 33961781, 22371557]